Organism: Ramlibacter lithotrophicus. Proteins placed by automatic annotation (unreviewed entries).

Member: 4-hydroxybenzoate polyprenyltransferase (EC 2.5.1.39). Genes: ubiA (RAMLITH_25200, A0A7X6I8Y4)
  all-trans-octaprenyl diphosphate + 4-hydroxybenzoate = 4-hydroxy-3-(all-trans-octaprenyl)benzoate + diphosphate [RHEA:27782]
Member: 2-methoxy-6-polyprenyl-1,4-benzoquinol methylase (EC 2.1.1.201); demethylmenaquinone methyltransferase (EC 2.1.1.163). Genes: ubiE (RAMLITH_15735, A0A7X6DHH6)
  a 2-methoxy-6-(all-trans-polyprenyl)benzene-1,4-diol + S-adenosyl-L-methionine = a 5-methoxy-2-methyl-3-(all-trans-polyprenyl)benzene-1,4-diol + S-adenosyl-L-homocysteine + H(+) [RHEA:28286]
  a 2-demethylmenaquinol + S-adenosyl-L-methionine = a menaquinol + S-adenosyl-L-homocysteine + H(+) [RHEA:42640]
Member: 3-demethylubiquinol 3-O-methyltransferase (EC 2.1.1.64); 2-polyprenyl-6-hydroxyphenol methylase (EC 2.1.1.222). Genes: ubiG (RAMLITH_09015, A0A7X6DFA6)
  a 3-demethylubiquinol + S-adenosyl-L-methionine = a ubiquinol + S-adenosyl-L-homocysteine + H(+) [RHEA:44380]
  a 3-(all-trans-polyprenyl)benzene-1,2-diol + S-adenosyl-L-methionine = a 2-methoxy-6-(all-trans-polyprenyl)phenol + S-adenosyl-L-homocysteine + H(+) [RHEA:31411]
Member: 3-demethoxyubiquinol 3-hydroxylase (EC 1.14.99.60). Genes: coq7 (RAMLITH_18470, A0A7X6I7R9)
  a 5-methoxy-2-methyl-3-(all-trans-polyprenyl)benzene-1,4-diol + AH2 + O2 = a 3-demethylubiquinol + A + H2O [RHEA:50908]
Other members. Genes: ubiT (RAMLITH_01290, A0A7X6DC41), ubiV (RAMLITH_01280, A0A7X6DC43), ubiU (RAMLITH_01275, A0A7X6DC80), ubiB (RAMLITH_15720, A0A7X6DHI7), RAMLITH_18010 (A0A7X6I7V7)

Pathway: ubiquinone biosynthesis (cofactor biosynthesis) in Ramlibacter lithotrophicus.
